Tryptophan metabolism - Pelagibacterium halotolerans
KEGG pathway phl00380
Organism: Pelagibacterium halotolerans (Prokaryotes > Bacteria > Alphaproteobacteria > Pelagibacterium)
Projected from a reference pathway through KEGG orthologs, so not all of it need apply to this organism.
Class: Metabolism > Amino acid metabolism

[Reactions]
  3-Hydroxyanthranilate => Cinnavalininate. 2 3-Hydroxyanthranilate + 4 Oxygen <=> Cinnavalininate + 2 Superoxide + 2 Hydrogen peroxide + 2 H+ (R02670, EC 1.11.1.6). Catalysed by catalase: KKY_2014.
  Indole-3-acetaldehyde => Indole-3-acetate. Indole-3-acetaldehyde + NAD+ + H2O <=> Indole-3-acetate + NADH + H+ (R02678, EC 1.2.1.3). Catalysed by aldehyde dehydrogenase (NAD+): KKY_26.
  2-Oxoadipate => Glutaryl-CoA. 2-Oxoadipate + CoA + NAD+ <=> Glutaryl-CoA + CO2 + NADH + H+ (R01933, EC 1.2.1.-). Catalysed by dihydrolipoyl dehydrogenase: KKY_1387, KKY_3186; 2-oxoglutarate dehydrogenase E2 component (dihydrolipoamide succinyltransferase): KKY_3188.
  Glutaryl-CoA => Crotonoyl-CoA. Glutaryl-CoA + Electron-transferring flavoprotein <=> Crotonoyl-CoA + Reduced electron-transferring flavoprotein + CO2 (R02488, EC 1.3.8.6). Catalysed by glutaryl-CoA dehydrogenase: KKY_357.
  Crotonoyl-CoA => (S)-3-Hydroxybutanoyl-CoA. (S)-3-Hydroxybutanoyl-CoA <=> Crotonoyl-CoA + H2O (R03026, EC 4.2.1.17). Catalysed by 3-hydroxyacyl-CoA dehydrogenase / enoyl-CoA hydratase / 3-hydroxybutyryl-CoA epimerase: KKY_2525.
  (S)-3-Hydroxybutanoyl-CoA => Acetoacetyl-CoA. (S)-3-Hydroxybutanoyl-CoA + NAD+ <=> Acetoacetyl-CoA + NADH + H+ (R01975, EC 1.1.1.35). Catalysed by 3-hydroxyacyl-CoA dehydrogenase / enoyl-CoA hydratase / 3-hydroxybutyryl-CoA epimerase: KKY_2525.
  Acetoacetyl-CoA => Acetyl-CoA. 2 Acetyl-CoA <=> CoA + Acetoacetyl-CoA (R00238, EC 2.3.1.9). Catalysed by acetyl-CoA C-acetyltransferase: KKY_2317, KKY_2324, KKY_2524.
  5-Hydroxyindoleacetaldehyde => 5-Hydroxyindoleacetate. 5-Hydroxyindoleacetaldehyde + NAD+ + H2O <=> 5-Hydroxyindoleacetate + H+ + NADH (R04903, EC 1.2.1.3). Catalysed by aldehyde dehydrogenase (NAD+): KKY_26.
